MapMan bin: Cell cycle organisation > mitosis and meiosis > sister chromatid separation > cohesin loading > SCC2-SCC4 adherin complex > adherin (SCC4)
Species: Brachypodium distachyon
Database: MapMan bin assignment (PLAZA 5.0)
Identifier: 13.3.4.2.1.2
Parent bin: Cell cycle organisation > mitosis and meiosis > sister chromatid separation > cohesin loading > SCC2-SCC4 adherin complex

Genes assigned to this bin (1):
- LOC100845559 (sister chromatid cohesion protein SCC4)
